MapMan bin: Cytoskeleton > actin and tubulin folding > post-CCT Tubulin folding pathway > TFC tubulin folding cofactors > TFC-B cofactor
Species: Cyanidioschyzon merolae
Database: MapMan bin assignment (Mercator4 X4, Ensembl Plants 39)
Identifier: 20.3.3.1.2
Parent bin: Cytoskeleton > actin and tubulin folding > post-CCT Tubulin folding pathway > TFC tubulin folding cofactors

Genes assigned to this bin (1):
- CYME_CMA036C (similar to tubulin folding cofactor B)
